One subsystem of 2027290.27 (emmamglass/ProbioticsAndWomensHealth), a genome-scale metabolic model of Providencia huaxiensis: 33 reactions and 59 genes.
The model file names no subsystems; reactions are grouped by the subsystem or pathway that their identifiers have in BiGG, VMH, KEGG or MetaCyc, so a group may be only a fragment of its pathway.
The model names genes by KEGG entries, such as bul:BW21_1944. These are probably homologs, not this organism's own genes.

1. ALCOHOL-DEHYDROG-RXN, EC 1.1.1.1, 1.1.1.71
   Ethanol + NAD <-> Acetaldehyde + NADH + H+  (cytosol)
   Genes: bul:BW21_1944 or kpn:KPN_pKPN5p08231 or rpc:RPC_2974 or aff:H3L97_04685 or prq:CYG50_04745 or prq:CYG50_01510

2. Enzyme N6-(Dihydrolipoyl)Lysine:Nad+ Oxidoreductase; Dihydrolipoyl Dehydrogenase, EC 1.8.1.4
   Dihydrolipoamide-E + NAD <-> Enzyme N6-(lipoyl)lysine + NADH + H+  (cytosol)
   Genes: prq:CYG50_22695 or cld:CLSPO_c16930

3. ATP:oxaloacetate carboxy-lyase (transphosphorylating), EC 4.1.1.49
   ATP + Oxaloacetate <-> ADP + CO2 + Phosphoenolpyruvate  (cytosol)
   Genes: prq:CYG50_15635

4. ATP:pyruvate 2-O-phosphotransferase, EC 2.7.1.40
   ADP + Phosphoenolpyruvate + H+ <-> ATP + Pyruvate  (cytosol)
   Genes: prq:CYG50_07425 or prq:CYG50_06330

5. pyruvate dehydrogenase E1 component alpha subunit, EC 1.2.4.1, 2.2.1.6, 4.1.1.1
   Pyruvate + TPP + H+ -> CO2 + 2-Hydroxyethyl-ThPP  (cytosol)
   Genes: rub:GBA63_11955 or prq:CYG50_17575 or prq:CYG50_22525 or prq:CYG50_13330 or prq:CYG50_22685 or prq:CYG50_17580 or prq:CYG50_13335 or prq:CYG50_22530

6. 2-(alpha-Hydroxyethyl)thiamine diphosphate:lipoamide, EC 1.2.4.1
   Lipoamide + 2-Hydroxyethyl-ThPP <-> TPP + S-Acetyldihydrolipoamide  (cytosol)
   Genes: prq:CYG50_22685

7. DIHYDLIPACETRANS-RXN, EC 2.3.1.12
   Acetyl-CoA + Dihydrolipoamide <-> S-Acetyldihydrolipoamide + CoA  (cytosol)
   Genes: prq:CYG50_22690

8. Gtp:Oxaloacetate Carboxy-Lyase (Adding Gtp;Phosphoenolpyruvate-Forming), EC 4.1.1.32
   Oxaloacetate + GTP <-> CO2 + GDP + Phosphoenolpyruvate  (cytosol)
   Genes: tbm:BK010_04020

9. 14-3-2-protein, EC 4.2.1.11
   2-Phospho-D-glycerate <-> H2O + Phosphoenolpyruvate  (cytosol)
   Genes: prq:CYG50_21445

10. 3-PGK, EC 2.7.2.3
   ATP + 3-Phosphoglycerate <-> 1,3-Bisphospho-D-glycerate + ADP  (cytosol)
   Genes: dsd:GD606_04755 or prq:CYG50_11680

11. 3-phosphoglyceraldehyde dehydrogenase, EC 1.2.1.12, 1.2.1.59
   NAD + Phosphate + Glyceraldehyde3-phosphate <-> NADH + H+ + 1,3-Bisphospho-D-glycerate  (cytosol)
   Genes: prg:RB151_023840

12. Itp:Oxaloacetate Carboxy-Lyase (Adding Itp; Phosphoenolpyruvate-Forming), EC 4.1.1.32
   Oxaloacetate + ITP -> IDP + CO2 + Phosphoenolpyruvate  (cytosol)
   Genes: tbm:BK010_04020

13. Alpha-D-Glucose-1-Phosphate Phosphohydrolase, EC 3.1.3.10
   H2O + Glucose-1-phosphate -> Phosphate + ALPHA-D-GLUCOSE  (cytosol)
   Genes: prq:CYG50_09085 or prq:CYG50_14715

14. ATP:alpha-D-glucose 6-phosphotransferase, EC 2.7.1.1, 2.7.1.2
   ALPHA-D-GLUCOSE + ATP <-> 6-O-phosphonato-alpha-D-glucopyranose + ADP + H+  (cytosol)
   Genes: caba:SBC2_11180 or kol:Kole_1870 or hhl:Halha_2127 or miu:ABE85_02535 or mnr:ACZ75_24340 or myl:C3E77_01360 or byi:BYI23_A007240 or gym:GYMC10_4090 or masw:AM586_23275

15. Protein-N(pai)-phosphohistidine:sugar N(pai)-phosphotransferase, EC 2.7.1.69
   Protein N-pros-phosphohistidine + ALPHA-D-GLUCOSE <-> Protein histidine + 6-O-phosphonato-alpha-D-glucopyranose  (cytosol)
   Genes: prq:CYG50_15370 or prg:RB151_027720

16. Protein-N(pai)-phosphohistidine:sugar N(pai)-phosphotransferase, EC 2.7.1.69
   Salicin + Protein N-pros-phosphohistidine <-> Salicin-6P + Protein histidine  (cytosol)
   Genes: prg:RB151_027720

17. Salicin 6-phosphate glucohydrolase, EC 3.2.1.86
   Salicin-6P + H2O <-> Saligenin + beta-D-Glucose 6-phosphate  (cytosol)
   Genes: prq:CYG50_14525 or prq:CYG50_20880

18. Glucose-6-Phosphate Isomerase, EC 5.1.3.15, 5.3.1.9
   D-glucose-6-phosphate <-> beta-D-Glucose 6-phosphate  (cytosol)
   Genes: stek:AXG53_18125 or prq:CYG50_13950 or prq:CYG50_04650

19. Glucokinase, EC 2.7.1.1, 2.7.1.2
   beta-D-Glucose + ATP <-> ADP + H+ + beta-D-Glucose 6-phosphate  (cytosol)
   Genes: caba:SBC2_11180 or kol:Kole_1870 or hhl:Halha_2127 or miu:ABE85_02535 or mnr:ACZ75_24340 or myl:C3E77_01360 or byi:BYI23_A007240 or gym:GYMC10_4090 or masw:AM586_23275

20. Glucose-6-Phosphate Isomerase, EC 5.3.1.9
   beta-D-Glucose 6-phosphate <-> D-fructose-6-phosphate  (cytosol)
   Genes: prq:CYG50_13950

21. Arbutin 6-phosphate glucohydrolase, EC 3.2.1.86
   Arbutin-6P + H2O <-> Quinol + beta-D-Glucose 6-phosphate  (cytosol)
   Genes: prq:CYG50_14525 or prq:CYG50_20880

22. Protein-N(pai)-phosphohistidine:sugar N(pai)-phosphotransferase, EC 2.7.1.69
   Ursin + Protein N-pros-phosphohistidine <-> Arbutin-6P + Protein histidine  (cytosol)
   Genes: prg:RB151_027720

23. RXN-6182, EC 5.3.1.9
   6-O-phosphonato-alpha-D-glucopyranose <-> 6-O-phosphonato-beta-D-fructofuranose  (cytosol)
   Genes: prq:CYG50_13950

24. D-fructose 1,6-diphosphatase, EC 3.1.3.11
   1,6-di-O-phosphonato-beta-D-fructofuranose + H2O <-> Phosphate + 6-O-phosphonato-beta-D-fructofuranose  (cytosol)
   Genes: prq:CYG50_18085 or prq:CYG50_08285

25. 6-phosphofructokinase, EC 2.7.1.11
   ATP + 6-O-phosphonato-beta-D-fructofuranose <-> ADP + H+ + 1,6-di-O-phosphonato-beta-D-fructofuranose  (cytosol)
   Genes: prq:CYG50_17005

26. 1,6-Diphosphofructose aldolase, EC 4.1.2.13
   1,6-di-O-phosphonato-beta-D-fructofuranose <-> Glycerone-phosphate + Glyceraldehyde3-phosphate  (cytosol)
   Genes: prq:CYG50_11675

27. Triosephosphate Isomerase, EC 5.3.1.1
   Glyceraldehyde3-phosphate <-> Glycerone-phosphate  (cytosol)
   Genes: prq:CYG50_17030

28. Acetyl-Coa Synthetase, EC 6.2.1.1
   ATP + CoA + Acetate -> PPi + AMP + Acetyl-CoA + H+  (cytosol)
   Genes: tth:TT_C0885 or prq:CYG50_15825

29. Acetate--Coa Ligase (Adp-Forming), EC 6.2.1.13
   ATP + CoA + Acetate <-> ADP + Phosphate + Acetyl-CoA  (cytosol)
   Genes: tag:Tagg_0726

30. 2-Phospho-D-glycerate 2,3-phosphomutase, EC 5.4.2.1, 5.4.2.11, 5.4.2.12
   3-Phosphoglycerate <-> 2-Phospho-D-glycerate  (cytosol)
   Genes: bmyc:DJ92_4291 or prq:CYG50_10200 or prq:CYG50_12410

31. Phosphoglucomutase, EC 5.4.2.2, 5.4.2.5
   Glucose-1-phosphate <-> D-glucose-6-phosphate  (cytosol)
   Genes: prq:CYG50_09435 or stur:STURON_00823

32. Ethanol:Cytochrome C Oxidoreductase, EC 1.1.2.8
   Pyrroloquinoline-quinone + Ethanol -> Acetaldehyde + PQQH2  (cytosol)
   Genes: pbm:CL52_09750

33. Aldose 1-epimerase, EC 5.1.3.3
   D-Glucose <-> beta-D-Glucose  (cytosol)
   Genes: prq:CYG50_01455 or prq:CYG50_01610

Genes: bul:BW21_1944, kpn:KPN_pKPN5p08231, rpc:RPC_2974, aff:H3L97_04685, prq:CYG50_04745, prq:CYG50_01510, prq:CYG50_07425, prq:CYG50_06330, stek:AXG53_18125, prq:CYG50_13950, prq:CYG50_04650, caba:SBC2_11180, kol:Kole_1870, hhl:Halha_2127, miu:ABE85_02535, mnr:ACZ75_24340, myl:C3E77_01360, byi:BYI23_A007240, gym:GYMC10_4090, masw:AM586_23275, prq:CYG50_22695, cld:CLSPO_c16930, rub:GBA63_11955, prq:CYG50_17575, prq:CYG50_22525, prq:CYG50_13330, prq:CYG50_22685, prq:CYG50_17580, prq:CYG50_13335, prq:CYG50_22530, prq:CYG50_15370, prg:RB151_027720, prq:CYG50_15635, dsd:GD606_04755, prq:CYG50_11680, prg:RB151_023840, tbm:BK010_04020, prq:CYG50_22690, prq:CYG50_09085, prq:CYG50_14715, prq:CYG50_18085, prq:CYG50_08285, tth:TT_C0885, prq:CYG50_15825, bmyc:DJ92_4291, prq:CYG50_10200, prq:CYG50_12410, prq:CYG50_21445, prq:CYG50_09435, stur:STURON_00823, pbm:CL52_09750, tag:Tagg_0726, prq:CYG50_14525, prq:CYG50_20880, prq:CYG50_11675, prq:CYG50_17005, prq:CYG50_01455, prq:CYG50_01610, prq:CYG50_17030

Subsystem: Glycolysis / Gluconeogenesis